Tyrosine metabolism - Dictyoglomus turgidum
KEGG pathway dtu00350
Organism: Dictyoglomus turgidum (Prokaryotes > Bacteria > Dictyoglomota > Dictyoglomus)
Genes are placed on KEGG's reference pathway by orthology. The organism may not use every step.
Only part of this genome's gene assignments is listed here.
Class: Metabolism > Amino acid metabolism

Reactions:
- L-Tyrosine <=> 3-(4-Hydroxyphenyl)pyruvate. L-Tyrosine + 2-Oxoglutarate <=> 3-(4-Hydroxyphenyl)pyruvate + L-Glutamate (R00734, EC 2.6.1.9). Catalysed by histidinol-phosphate aminotransferase: Dtur_1122.
- 3,4-Dihydroxyphenylethyleneglycol <=> 3,4-Dihydroxymandelaldehyde. 3,4-Dihydroxyphenylethyleneglycol + NAD+ <=> 3,4-Dihydroxymandelaldehyde + NADH + H+ (R04880, EC 1.1.1.1). Catalysed by alcohol dehydrogenase: Dtur_0334; alcohol dehydrogenase, propanol-preferring: Dtur_0630.
